Organism: Pseudomonas vranovensis. Proteins placed by automatic annotation (unreviewed entries).

Sub-pathway: malonyl-CoA from acetyl-CoA
Step 1 of 1: biotin carboxylase (EC 6.3.4.14). Genes: BHU25_05020 (A0A423DYP6)
  N(6)-biotinyl-L-lysyl-[protein] + hydrogencarbonate + ATP = N(6)-carboxybiotinyl-L-lysyl-[protein] + ADP + phosphate + H(+) [RHEA:13501]
Step 1 of 1: acetyl-CoA carboxytransferase (EC 2.1.3.15). Genes: accD (BHU25_21020, A0A423D515), accA (BHU25_10740, A0A423DSE6)
  N(6)-carboxybiotinyl-L-lysyl-[protein] + acetyl-CoA = N(6)-biotinyl-L-lysyl-[protein] + malonyl-CoA [RHEA:54728]

Pathway: malonyl-CoA biosynthesis (lipid metabolism) in Pseudomonas vranovensis.
